A KEGG organism pathway
Organism: Burkholderia pyrrocinia (Prokaryotes > Bacteria > Betaproteobacteria > Burkholderia)
Genes are placed on KEGG's reference pathway by orthology. The organism may not use every step.

## Reaction sequence 1 (genes listed for only part of it)
Step 1: Phenylacetic acid => Phenylacetyl-CoA. ATP + Phenylacetic acid + CoA <=> AMP + Diphosphate + Phenylacetyl-CoA (R02539, EC 6.2.1.30). Catalysed by phenylacetate-CoA ligase: ABD05_08270, ABD05_27340.
Step 2: Phenylacetyl-CoA => 2-(1,2-Epoxy-1,2-dihydrophenyl)acetyl-CoA. Phenylacetyl-CoA + Oxygen + NADPH + H+ <=> 2-(1,2-Epoxy-1,2-dihydrophenyl)acetyl-CoA + H2O + NADP+ (R09838, EC 1.14.13.149). Catalysed by ring-1,2-phenylacetyl-CoA epoxidase subunit PaaA: ABD05_07265; ring-1,2-phenylacetyl-CoA epoxidase subunit PaaB: ABD05_07260; ring-1,2-phenylacetyl-CoA epoxidase subunit PaaC: ABD05_07255; ring-1,2-phenylacetyl-CoA epoxidase subunit PaaD: ABD05_07250; ring-1,2-phenylacetyl-CoA epoxidase subunit PaaE: ABD05_07245.
Step 3: 2-(1,2-Epoxy-1,2-dihydrophenyl)acetyl-CoA <=> 2-Oxepin-2(3H)-ylideneacetyl-CoA (R09837, EC 5.3.3.18). Catalysed by 2-(1,2-epoxy-1,2-dihydrophenyl)acetyl-CoA isomerase: ABD05_08280.
Step 4: 2-Oxepin-2(3H)-ylideneacetyl-CoA => 3-Oxo-5,6-dehydrosuberyl-CoA semialdehyde. Reaction R09836. No gene is listed for this step.
Step 5: 3-Oxo-5,6-dehydrosuberyl-CoA semialdehyde => 3-Oxo-5,6-dehydrosuberyl-CoA. Reaction R09820. No gene is listed for this step.
Step 6: 3-Oxo-5,6-dehydrosuberyl-CoA => 5-Carboxy-2-pentenoyl-CoA. 3-Oxo-5,6-dehydrosuberyl-CoA + CoA <=> 5-Carboxy-2-pentenoyl-CoA + Acetyl-CoA (R09839, EC 2.3.1.223). Catalysed by 2-(1,2-epoxy-1,2-dihydrophenyl)acetyl-CoA isomerase: ABD05_08280.
Step 7: 5-Carboxy-2-pentenoyl-CoA => (3S)-3-Hydroxyadipyl-CoA. 5-Carboxy-2-pentenoyl-CoA + H2O <=> (3S)-3-Hydroxyadipyl-CoA (R06942, EC 4.2.1.17). Catalysed by enoyl-CoA hydratase: ABD05_08295.
Step 8: (3S)-3-Hydroxyadipyl-CoA => 3-Oxoadipyl-CoA. (3S)-3-Hydroxyadipyl-CoA + NAD+ <=> 3-Oxoadipyl-CoA + NADH + H+ (R06941, EC 1.1.1.157). Catalysed by 3-hydroxybutyryl-CoA dehydrogenase: ABD05_18575, ABD05_27335, ABD05_31265.
Step 9: 3-Oxoadipyl-CoA => Succinyl-CoA. Reaction R00829. No gene is listed for this step.

## Further reactions
trans-Cinnamate => cis-3-(3-Carboxyethenyl)-3,5-cyclohexadiene-1,2-diol. trans-Cinnamate + Oxygen + NADH + H+ <=> cis-3-(3-Carboxyethenyl)-3,5-cyclohexadiene-1,2-diol + NAD+ (R06783, EC 1.14.12.19). Catalysed by 3-phenylpropionate/trans-cinnamate dioxygenase ferredoxin reductase component: ABD05_03430, ABD05_26445; 3-phenylpropionate/trans-cinnamate dioxygenase ferredoxin component: ABD05_03435, ABD05_26385.
trans-3-Hydroxycinnamate => trans-2,3-Dihydroxycinnamate. trans-3-Hydroxycinnamate + Oxygen + NADH + H+ <=> trans-2,3-Dihydroxycinnamate + H2O + NAD+ (R06787, EC 1.14.13.127). Catalysed by 3-(3-hydroxy-phenyl)propionate hydroxylase: ABD05_09705, ABD05_33420.
3-(3-Hydroxyphenyl)propanoic acid => 3-(2,3-Dihydroxyphenyl)propanoate. 3-(3-Hydroxyphenyl)propanoic acid + Oxygen + NADH + H+ <=> 3-(2,3-Dihydroxyphenyl)propanoate + H2O + NAD+ (R06786, EC 1.14.13.127). Catalysed by 3-(3-hydroxy-phenyl)propionate hydroxylase: ABD05_09705, ABD05_33420.
Phenylpropanoate => cis-3-(Carboxy-ethyl)-3,5-cyclo-hexadiene-1,2-diol. Phenylpropanoate + Oxygen + NADH + H+ <=> cis-3-(Carboxy-ethyl)-3,5-cyclo-hexadiene-1,2-diol + NAD+ (R06782, EC 1.14.12.19). Catalysed by 3-phenylpropionate/trans-cinnamate dioxygenase ferredoxin reductase component: ABD05_03430, ABD05_26445; 3-phenylpropionate/trans-cinnamate dioxygenase ferredoxin component: ABD05_03435, ABD05_26385.
Phenylacetyl-CoA => Phenylacetic acid. Phenylacetyl-CoA + H2O <=> Phenylacetic acid + CoA (R09840, EC 3.1.2.-). Catalysed by acyl-CoA thioesterase: ABD05_08275.
Phenyllactate <=> Phenylpyruvate. Phenyllactate + NAD+ <=> Phenylpyruvate + NADH + H+ (R01370, EC 1.1.1.237). Catalysed by hydroxycarboxylate dehydrogenase B: ABD05_24720.
Phenylpyruvate <=> L-Phenylalanine. L-Phenylalanine + 2-Oxoglutarate <=> Phenylpyruvate + L-Glutamate (R00694, EC 2.6.1.57, 2.6.1.9). Catalysed by histidinol-phosphate aminotransferase: ABD05_04065, ABD05_07790, ABD05_33850; aromatic-amino-acid transaminase: ABD05_01065, ABD05_28760.
D-Phenylalanine => Phenylpyruvate. D-Phenylalanine + H2O + Quinone <=> Phenylpyruvate + Ammonia + Hydroquinone (R01374, EC 1.4.5.1). Catalysed by D-amino-acid dehydrogenase: ABD05_07690, ABD05_10935, ABD05_31605.
Phenylpyruvate => 2-Hydroxyphenylacetate. Phenylpyruvate + Oxygen <=> 2-Hydroxyphenylacetate + CO2 (R01372, EC 1.13.11.27). Catalysed by 4-hydroxyphenylpyruvate dioxygenase: ABD05_07220, ABD05_28560.
Phenylacetaldehyde <=> Phenylacetic acid. Phenylacetaldehyde + NAD+ + H2O <=> Phenylacetic acid + NADH + H+ (R02536, EC 1.2.1.39). Catalysed by phenylacetaldehyde dehydrogenase: ABD05_25845, ABD05_33380.
D-Phenylalanine <=> Phenylpyruvate. D-Phenylalanine + 2-Oxoglutarate <=> Phenylpyruvate + D-Glutamate (R01582, EC 2.6.1.21). Catalysed by D-alanine transaminase: ABD05_04495.
2-Phenylacetamide => Phenylacetic acid. 2-Phenylacetamide + H2O <=> Phenylacetic acid + Ammonia (R02540, EC 3.5.1.4). Catalysed by amidase: ABD05_06995, ABD05_18665, ABD05_19080, ABD05_19145, ABD05_24940, ABD05_26495, ABD05_34300.
L-Phenylalanine => N-Acetyl-L-phenylalanine. Acetyl-CoA + L-Phenylalanine <=> CoA + N-Acetyl-L-phenylalanine (R00693, EC 2.3.1.53). Catalysed by L-phenylalanine/L-methionine N-acetyltransferase: ABD05_22115.
L-Phenylalanine => 2-Phenylacetamide. L-Phenylalanine + Oxygen <=> 2-Phenylacetamide + CO2 (R00698, EC 1.11.1.21). Catalysed by catalase-peroxidase: ABD05_09210.
Phenethylamine <=> Phenylacetaldehyde. Phenethylamine + Oxygen + H2O <=> Phenylacetaldehyde + Ammonia + Hydrogen peroxide (R02613, EC 1.4.3.4). Catalysed by monoamine oxidase: ABD05_20645, ABD05_20695.
L-Phenylalanine => L-Tyrosine. Tetrahydrobiopterin + L-Phenylalanine + Oxygen <=> Dihydrobiopterin + L-Tyrosine + H2O (R01795, EC 1.14.16.1). Catalysed by phenylalanine-4-hydroxylase: ABD05_06425.
Phenyllactate <=> Phenylpyruvate. Phenyllactate + NADP+ <=> Phenylpyruvate + NADPH + H+ (R01371, EC 1.1.1.237). Catalysed by hydroxycarboxylate dehydrogenase B: ABD05_24720.

This pathway is Phenylalanine metabolism - Burkholderia pyrrocinia.
KEGG pathway bpyr00360
Class: Metabolism > Amino acid metabolism
